# Other glycan degradation - Chloroflexus aggregans
KEGG pathway cag00511
Organism: Chloroflexus aggregans (Prokaryotes > Bacteria > Chloroflexota > Chloroflexus)
Genes are placed on KEGG's reference pathway by orthology. The organism may not use every step.
Class: Metabolism > Glycan biosynthesis and metabolism

Genes
Cagg_0255: beta-mannosidase [K01192; EC 3.2.1.25]
